CTP biosynthesis via de novo pathway in Parapedobacter indicus

Class: Pyrimidine metabolism. Proteins placed by automatic annotation (unreviewed entries).

Sub-pathway: UDP from UMP (UMPK route)
Step 1 of 1: UMP kinase (EC 2.7.4.22). Genes: pyrH (SAMN05444682_106320, A0A1I3MCS3)
  UMP + ATP = UDP + ADP [RHEA:24400]

Sub-pathway: CTP from UDP
Step 2 of 2: CTP synthase (glutamine hydrolyzing) (EC 6.3.4.2). Genes: pyrG (SAMN05444682_11579, A0A1I3UV28)
  UTP + L-glutamine + ATP + H2O = CTP + L-glutamate + ADP + phosphate + 2 H(+) [RHEA:26426]
  UTP + NH4(+) + ATP = CTP + ADP + phosphate + 2 H(+) [RHEA:16597]
  L-glutamine + H2O = L-glutamate + NH4(+) [RHEA:15889]
